Organism: Perca fluviatilis. Proteins placed by automatic annotation (unreviewed entries).

Sub-pathway: D-ribose 5-phosphate from beta-D-ribopyranose
Step 2 of 2: ribokinase (EC 2.7.1.15). Genes: RBKS (PFLUV_G00236580, A0A6A5DYV9)
  D-ribose + ATP = D-ribose 5-phosphate + ADP + H(+) [RHEA:13697]

Pathway: D-ribose degradation (carbohydrate metabolism) in Perca fluviatilis.
